# Lipid metabolism > lipid degradation > glycerol metabolism

Organism: Chara braunii
Source: MapMan bin assignment (PLAZA 5.0)

Lipid metabolism > lipid degradation > glycerol metabolism > glycerol-3-phosphatase (1):
CBR_g36378

Lipid metabolism > lipid degradation > glycerol metabolism > glycerol kinase (2):
CBR_g30419, CBR_g36912

Lipid metabolism > lipid degradation > glycerol metabolism > NAD-dependent glycerol-3-phosphate dehydrogenase (1):
CBR_g41712

Lipid metabolism > lipid degradation > glycerol metabolism > FAD-dependent glycerol-3-phosphate dehydrogenase (2):
CBR_g56910 CBR_g49884

Identifier: 5.7.4
Parent bin: Lipid metabolism > lipid degradation
Child terms with annotated genes: Lipid metabolism > lipid degradation > glycerol metabolism > glycerol-3-phosphatase (1); Lipid metabolism > lipid degradation > glycerol metabolism > glycerol kinase (2); Lipid metabolism > lipid degradation > glycerol metabolism > NAD-dependent glycerol-3-phosphate dehydrogenase (1); Lipid metabolism > lipid degradation > glycerol metabolism > FAD-dependent glycerol-3-phosphate dehydrogenase (2)
